A KEGG organism pathway
Organism: Tropicibacter oceani (Prokaryotes > Bacteria > Alphaproteobacteria > Tropicibacter)
The steps and any description are KEGG's general ones. This genome's genes are matched to them by orthology.

Reaction sequence 1
1) L-Tyrosine <=> 3-(4-Hydroxyphenyl)pyruvate. L-Tyrosine + 2-Oxoglutarate <=> 3-(4-Hydroxyphenyl)pyruvate + L-Glutamate (R00734, EC 2.6.1.1, 2.6.1.9). Catalysed by aspartate aminotransferase: QF118_07800; aspartate aminotransferase: QF118_04725; histidinol-phosphate aminotransferase: hisC (QF118_01965), QF118_17615.
2) 3-(4-Hydroxyphenyl)pyruvate => Homogentisate. 3-(4-Hydroxyphenyl)pyruvate + Oxygen <=> Homogentisate + CO2 (R02521, EC 1.13.11.27). Catalysed by 4-hydroxyphenylpyruvate dioxygenase: hppD (QF118_09675).
3) Homogentisate => 4-Maleylacetoacetate. Homogentisate + Oxygen <=> 4-Maleylacetoacetate (R02519, EC 1.13.11.5). Catalysed by homogentisate 1,2-dioxygenase: hmgA (QF118_19485).
4) 4-Maleylacetoacetate <=> 4-Fumarylacetoacetate (R03181, EC 5.2.1.2). Catalysed by maleylacetoacetate isomerase: maiA (QF118_04210).
5) 4-Fumarylacetoacetate => Acetoacetate + Fumarate. Acetoacetate + Fumarate <=> 4-Fumarylacetoacetate + H2O (R01364, EC 3.7.1.2). Catalysed by fumarylacetoacetase: fahA (QF118_19480).

Further reactions
- 2-Hydroxy-5-carboxymethylmuconate semialdehyde <=> 5-Carboxymethyl-2-hydroxymuconate. 2-Hydroxy-5-carboxymethylmuconate semialdehyde + NAD+ + H2O <=> 5-Carboxymethyl-2-hydroxymuconate + NADH + H+ (R04418, EC 1.2.1.60). Catalysed by 5-carboxymethyl-2-hydroxymuconic-semialdehyde dehydrogenase: hpaE (QF118_16575).
- 5-Carboxymethyl-2-hydroxymuconate <=> 5-Carboxy-2-oxohept-3-enedioate (R04379, EC 5.3.3.10). Catalysed by 5-carboxymethyl-2-hydroxymuconate isomerase: QF118_16570.
- 3,4-Dihydroxy-L-phenylalanine => Dopamine. 3,4-Dihydroxy-L-phenylalanine <=> Dopamine + CO2 (R02080, EC 4.1.1.28). Catalysed by aromatic-L-amino-acid/L-tryptophan decarboxylase: QF118_16585.
- L-Tyrosine => Tyramine. L-Tyrosine <=> Tyramine + CO2 (R00736, EC 4.1.1.28). Catalysed by aromatic-L-amino-acid/L-tryptophan decarboxylase: QF118_16585.
- 2,5-Dihydroxybenzoate => Maleylpyruvate. 2,5-Dihydroxybenzoate + Oxygen <=> Maleylpyruvate (R02656, EC 1.13.11.4). Catalysed by gentisate 1,2-dioxygenase: QF118_04205.
- Maleylpyruvate <=> 3-Fumarylpyruvate (R03868, EC 5.2.1.4). Catalysed by maleylpyruvate isomerase: QF118_04200.
- 3-Fumarylpyruvate => Pyruvate + Fumarate. 3-Fumarylpyruvate + H2O <=> Fumarate + Pyruvate (R01085, EC 3.7.1.20). Catalysed by fumarylpyruvate hydrolase: QF118_04215.
- 2-Hydroxyhepta-2,4-dienedioate => 2,4-Dihydroxyhept-2-enedioate. 2-Hydroxyhepta-2,4-dienedioate + H2O <=> 2,4-Dihydroxyhept-2-enedioate (R06897, EC 4.2.1.-). Catalysed by 2-oxo-hept-3-ene-1,7-dioate hydratase: hpaH (QF118_16595).
- 2,4-Dihydroxyhept-2-enedioate => Succinate semialdehyde. Succinate semialdehyde + Pyruvate <=> 2,4-Dihydroxyhept-2-enedioate (R01647, EC 4.1.2.52). Catalysed by 4-hydroxy-2-oxoheptanedioate aldolase: QF118_02720, QF118_04125.
- Succinate semialdehyde => Succinate. Succinate semialdehyde + NAD+ + H2O <=> Succinate + NADH + H+ (R00713, EC 1.2.1.16). Catalysed by succinate-semialdehyde dehydrogenase / glutarate-semialdehyde dehydrogenase: QF118_02460, QF118_03810.
- Succinate semialdehyde => Succinate. Succinate semialdehyde + NADP+ + H2O <=> Succinate + NADPH + H+ (R00714, EC 1.2.1.16, 1.2.1.79). Catalysed by succinate-semialdehyde dehydrogenase / glutarate-semialdehyde dehydrogenase: QF118_02460, QF118_03810.
- 2-Oxohept-3-enedioate => 2,4-Dihydroxyhept-2-enedioate. 2-Oxohept-3-enedioate + H2O <=> 2,4-Dihydroxyhept-2-enedioate (R04132, EC 4.2.1.-). Catalysed by 2-oxo-hept-3-ene-1,7-dioate hydratase: hpaH.
- 3,4-Dihydroxyphenylethyleneglycol <=> 3,4-Dihydroxymandelaldehyde. 3,4-Dihydroxyphenylethyleneglycol + NAD+ <=> 3,4-Dihydroxymandelaldehyde + NADH + H+ (R04880, EC 1.1.1.1). Catalysed by S-(hydroxymethyl)glutathione dehydrogenase / alcohol dehydrogenase: QF118_01195.

This pathway is Tyrosine metabolism - Tropicibacter oceani.
KEGG pathway try00350
Class: Metabolism > Amino acid metabolism
